Threonine biosynthesis in Rhodovastum atsumiense G2-11

Genome GCF_937425535.1 (Alphaproteobacteria); 2 of 3 orthologous groups present.

- SrkA, Homoserine kinase (COG2334; EC 2.7.1.39): NBY65_RS04695 (WP_150039434.1, 319 aa), NBY65_RS06360 (WP_162530878.1, 354 aa)
  L-homoserine + ATP = O-phospho-L-homoserine + ADP + H(+)
- ThrC, Threonine synthase (COG0498; EC 4.2.3.1): NBY65_RS09520 (WP_150039702.1, 466 aa), NBY65_RS12260 (WP_150041513.1, 382 aa)
  O-phospho-L-homoserine + H2O = L-threonine + phosphate
Not found in this genome: ThrB (COG0083)
